A KEGG organism pathway
Organism: Rhodovulum sp. P5 (Prokaryotes > Bacteria > Alphaproteobacteria > Rhodovulum)
Projected from a reference pathway through KEGG orthologs, so not all of it need apply to this organism.

## Reaction sequence 1
1) Tetrahydrofolate <=> 5,10-Methylenetetrahydrofolate. 5,10-Methylenetetrahydrofolate + Glycine + H2O <=> Tetrahydrofolate + L-Serine (R00945, EC 2.1.2.1). Catalysed by glycine hydroxymethyltransferase: RGUI_0462, RGUI_3737.
2) 5,10-Methylenetetrahydrofolate <=> 5,10-Methenyltetrahydrofolate. 5,10-Methylenetetrahydrofolate + NADP+ <=> 5,10-Methenyltetrahydrofolate + NADPH (R01220, EC 1.5.1.5). Catalysed by methylenetetrahydrofolate dehydrogenase (NADP+) / methenyltetrahydrofolate cyclohydrolase: RGUI_1649.
3) 5,10-Methenyltetrahydrofolate <=> 10-Formyltetrahydrofolate. 5,10-Methenyltetrahydrofolate + H2O <=> 10-Formyltetrahydrofolate + H+ (R01655, EC 3.5.4.9). Catalysed by methylenetetrahydrofolate dehydrogenase (NADP+) / methenyltetrahydrofolate cyclohydrolase: RGUI_1649.
4) 10-Formyltetrahydrofolate <=> Tetrahydrofolate. Tetrahydrofolate + Formate + ATP <=> ADP + Orthophosphate + 10-Formyltetrahydrofolate (R00943, EC 6.3.4.3). Catalysed by formate--tetrahydrofolate ligase: RGUI_1651.

## Reaction sequence 2 (genes listed for only part of it)
1) L-Methionine => S-Adenosyl-L-methionine. Orthophosphate + Diphosphate + S-Adenosyl-L-methionine <=> ATP + L-Methionine + H2O (R00177, EC 2.5.1.6). Catalysed by S-adenosylmethionine synthetase: RGUI_0550.
2) S-Adenosyl-L-methionine => S-Adenosyl-L-homocysteine. S-Adenosyl-L-methionine + DNA cytosine <=> S-Adenosyl-L-homocysteine + 5-Methylcytosine in DNA (R04858, EC 2.1.1.37). Catalysed by DNA (cytosine-5)-methyltransferase 1: RGUI_1072.
3) S-Adenosyl-L-homocysteine => L-Homocysteine. S-Adenosyl-L-homocysteine + H2O <=> Adenosine + L-Homocysteine (R00192, EC 3.13.2.1). Catalysed by adenosylhomocysteinase: RGUI_2434.
4) L-Serine + L-Homocysteine => L-Cystathionine. Reaction R01290. No gene is listed for this step.

## Further reactions
5-Methyltetrahydrofolate <=> Tetrahydrofolate. 5-Methyltetrahydrofolate + L-Homocysteine <=> Tetrahydrofolate + L-Methionine (R00946, EC 2.1.1.13). Catalysed by 5-methyltetrahydrofolate--homocysteine methyltransferase: RGUI_1446, RGUI_3471, RGUI_3654.
Tetrahydrofolate <=> 5,10-Methylenetetrahydrofolate. [Protein]-S8-aminomethyldihydrolipoyllysine + Tetrahydrofolate <=> Dihydrolipoylprotein + 5,10-Methylenetetrahydrofolate + Ammonia (R04125, EC 2.1.2.10). Catalysed by glycine cleavage system T protein (aminomethyltransferase): RGUI_1800.
5,10-Methylenetetrahydrofolate <=> Tetrahydrofolate. 5,10-Methylenetetrahydrofolate + dUMP + NADPH + H+ <=> Tetrahydrofolate + dTMP + NADP+ (R06613, EC 2.1.1.148). Catalysed by thymidylate synthase (FAD): RGUI_3358.
5,10-Methylenetetrahydrofolate => 5-Methyltetrahydrofolate. 5-Methyltetrahydrofolate + NAD+ <=> 5,10-Methylenetetrahydrofolate + NADH + H+ (R07168, EC 1.5.1.54). Catalysed by methylenetetrahydrofolate reductase (NADH): RGUI_1164, RGUI_3655.
5,10-Methenyltetrahydrofolate => Folinic acid. Folinic acid <=> 5,10-Methenyltetrahydrofolate + H2O (R02300, EC 2.1.2.10). Catalysed by glycine cleavage system T protein (aminomethyltransferase): RGUI_1800.
Folinic acid => 5,10-Methenyltetrahydrofolate. ATP + Folinic acid + H+ <=> ADP + Orthophosphate + 5,10-Methenyltetrahydrofolate (R02301, EC 6.3.3.2). Catalysed by 5-formyltetrahydrofolate cyclo-ligase: RGUI_3792.
5,10-Methenyltetrahydrofolate => Tetrahydrofolate. 5'-Phosphoribosylglycinamide + 5,10-Methenyltetrahydrofolate + H2O <=> 5'-Phosphoribosyl-N-formylglycinamide + Tetrahydrofolate (R04326, EC 2.1.2.2). Catalysed by phosphoribosylglycinamide formyltransferase 1: RGUI_3481.
10-Formyltetrahydrofolate => Tetrahydrofolate. 10-Formyltetrahydrofolate + H2O <=> Formate + Tetrahydrofolate (R00944, EC 3.5.1.10). Catalysed by formyltetrahydrofolate deformylase: RGUI_0453, RGUI_1639.
10-Formyltetrahydrofolate <=> Tetrahydrofolate. 10-Formyltetrahydrofolate + 5'-Phosphoribosylglycinamide <=> Tetrahydrofolate + 5'-Phosphoribosyl-N-formylglycinamide (R04325, EC 2.1.2.2). Catalysed by phosphoribosylglycinamide formyltransferase 1: RGUI_3481.
10-Formyltetrahydrofolate <=> Tetrahydrofolate. 10-Formyltetrahydrofolate + 1-(5'-Phosphoribosyl)-5-amino-4-imidazolecarboxamide <=> Tetrahydrofolate + 1-(5'-Phosphoribosyl)-5-formamido-4-imidazolecarboxamide (R04560, EC 2.1.2.3). Catalysed by phosphoribosylaminoimidazolecarboxamide formyltransferase / IMP cyclohydrolase: RGUI_2326.

## Other genes on the map
RGUI_1802: Glycine dehydrogenase [decarboxylating] (glycine cleavage system P protein) [K00281; EC 1.4.4.2]
RGUI_0633: Dihydrolipoamide dehydrogenase of 2-oxoglutarate dehydrogenase [K00382; EC 1.8.1.4]
RGUI_3366: Dihydrolipoamide dehydrogenase [K00382; EC 1.8.1.4]
RGUI_3898: Dihydrolipoamide dehydrogenase [K00382; EC 1.8.1.4]
RGUI_1276: hypothetical protein [K02437]
RGUI_1801: Glycine cleavage system H protein [K02437]

Name of this pathway: One carbon pool by folate - Rhodovulum sp. P5
KEGG pathway rhc00670
Class: Metabolism > Metabolism of cofactors and vitamins

## Modules complete in this genome
C1-unit interconversion, prokaryotes (M00140)
Glycine cleavage system (M00621)
